XMP biosynthesis via salvage pathway in Paenibacillus apii

Class: Purine metabolism. Proteins placed by automatic annotation (unreviewed entries).

Sub-pathway: XMP from xanthine
Step 1 of 1: xanthine phosphoribosyltransferase (EC 2.4.2.22). Genes: xpt (G5B47_06685, A0A6M1PHS2), xpt (G5B47_18930, A0A6M1PPJ7), xpt (G5B47_18485, A0A6M1PW60)
  XMP + diphosphate = xanthine + 5-phospho-alpha-D-ribose 1-diphosphate [RHEA:10800]
